Tinag
Organism: Mus musculus (translated from human by orthology)
Evidence: text mining, prediction, high-throughput screens or automatic expansion of pathway diagrams; not curated as such by hand
Identifier: Q9WUR0

Text-mined or predicted regulation:
Cebpb (CCAAT/enhancer-binding protein beta) induces transcription of Tinag [ExTRI; PMID 19297554]
Transcription factors without a cited paper, each regulates transcription of Tinag: Gata2, Gata3, Stat1, Tp53 [PAZAR, DoRothEA confidence D]; Hnf1b [HOCOMOCO, JASPAR, ReMap, DoRothEA confidence C]